Photosynthesis > photophosphorylation > photosystem II > assembly > assembly factor (LPA3)
Eragrostis curvula, MapMan bin assignment (PLAZA 5.0)

Identifier: 1.1.1.3.3
Parent bin: Photosynthesis > photophosphorylation > photosystem II > assembly

Genes assigned to this bin (1):
- EJB05_25488
